Tricarboxylic acid cycle in Aggregatimonas sangjinii

Class: Carbohydrate metabolism. Proteins placed by automatic annotation (unreviewed entries).

Sub-pathway: (S)-malate from fumarate
Step 1 of 1: fumarate hydratase (EC 4.2.1.2). Genes: fumC (FGM00_08610, A0A5B7SND2)
  (S)-malate = fumarate + H2O [RHEA:12460]

Sub-pathway: isocitrate from oxaloacetate
Step 1 of 2: citrate synthase (unknown stereospecificity) (EC 2.3.3.16); citrate (Si)-synthase (EC 2.3.3.1). Genes: FGM00_13305 (A0A5B7SVS7)
  oxaloacetate + acetyl-CoA + H2O = citrate + CoA + H(+) [RHEA:16845]
Step 2 of 2: aconitate hydratase (EC 4.2.1.3). Genes: FGM00_11480 (A0A5B7SQ24)
  citrate = D-threo-isocitrate [RHEA:10336]

Sub-pathway: succinate from succinyl-CoA (ligase route)
Step 1 of 1: succinate--CoA ligase (ADP-forming) (EC 6.2.1.5); succinate--CoA ligase (GDP-forming) (EC 6.2.1.4). Genes: sucD (FGM00_06745, A0A5B7SSI5), sucC (FGM00_11940, A0A5B7SVU7)
  succinate + ATP + CoA = succinyl-CoA + ADP + phosphate [RHEA:17661]
  GTP + succinate + CoA = succinyl-CoA + GDP + phosphate [RHEA:22120]
